Tetrahydrobiopterin biosynthesis in Leptonychotes weddellii

Class: Cofactor biosynthesis. Proteins placed by automatic annotation (unreviewed entries).

Sub-pathway: tetrahydrobiopterin from 7,8-dihydroneopterin triphosphate
Step 1 of 3: 6-pyruvoyltetrahydropterin synthase (EC 4.2.3.12). Genes: PTS (A0A2U3XPQ8)
  7,8-dihydroneopterin 3'-triphosphate = 6-pyruvoyl-5,6,7,8-tetrahydropterin + triphosphate + H(+) [RHEA:22048]
